Organism: Oryza sativa Japonica Group

Receptors in cell-cell communication lists:
Q7X641: listed by PlantPhoneDB; from orthologs

Ligand: Os11g0179000